# Glycerolipid metabolism - Drosophila hydei
KEGG pathway dhe00561
Organism: Drosophila hydei (Eukaryotes > Animals > Insects > Diptera)
The steps and any description are KEGG's general ones. This genome's genes are matched to them by orthology.
Class: Metabolism > Lipid metabolism

## Triacylglycerol biosynthesis (module M00089, complete in this genome)
(1) sn-Glycerol 3-phosphate => 1-Acyl-sn-glycerol 3-phosphate. sn-Glycerol 3-phosphate + Acyl-CoA <=> 1-Acyl-sn-glycerol 3-phosphate + CoA (R00851, EC 2.3.1.15). Catalysed by glycerol-3-phosphate O-acyltransferase 1/2: mino (111603298); glycerol-3-phosphate O-acyltransferase 3/4: Gpat4 (111600056).
(2) 1-Acyl-sn-glycerol 3-phosphate => Phosphatidate. Phosphatidate + CoA <=> 1-Acyl-sn-glycerol 3-phosphate + Acyl-CoA (R02241, EC 2.3.1.51). Catalysed by lysophosphatidate acyltransferase: Agpat1 (111602413); lysophospholipid acyltransferase 1/2: oys (111599882); lysophosphatidic acid acyltransferase / lysophosphatidylinositol acyltransferase: 111604667, 111604669.
(3) Phosphatidate => 1,2-Diacyl-sn-glycerol. Phosphatidate + H2O <=> 1,2-Diacyl-sn-glycerol + Orthophosphate (R02239, EC 3.1.3.4). Catalysed by phospholipid phosphatase: 111597543, 111597612, 111597613, 111597614, 111597615, 111599923, 111599924; phosphatidate phosphatase LPIN: Lpin (111600780), 115482843; diacylglycerol diphosphate phosphatase / phosphatidate phosphatase: 111603592.
(4) 1,2-Diacyl-sn-glycerol => Triacylglycerol. Triacylglycerol + CoA <=> 1,2-Diacyl-sn-glycerol + Acyl-CoA (R02251, EC 2.3.1.20). Catalysed by diacylglycerol O-acyltransferase 1: mdy (111601178).

## Acylglycerol degradation (module M00098, complete in this genome)
(1) Triacylglycerol => 1,2-Diacyl-sn-glycerol. Triacylglycerol + H2O <=> 1,2-Diacyl-sn-glycerol + Fatty acid (R02250, EC 3.1.1.3). Catalysed by bile salt-stimulated lipase: 111604555, 111604589; pancreatic triacylglycerol lipase: 111594363, 111597238, 111599312, 111603143, 111603248; pancreatic lipase-related protein 1: 111599313; pancreatic lipase-related protein 2: 111595785; gastric triacylglycerol lipase: 111596078, 111602249.
(2) 1,2-Diacyl-sn-glycerol => 1-Acylglycerol. 1,2-Diacyl-sn-glycerol + H2O <=> 1-Acylglycerol + Fatty acid (R02687, EC 3.1.1.3). Catalysed by bile salt-stimulated lipase: 111604555, 111604589; pancreatic triacylglycerol lipase: 111594363, 111597238, 111599312, 111603143, 111603248; pancreatic lipase-related protein 1: 111599313; pancreatic lipase-related protein 2: 111595785; gastric triacylglycerol lipase: 111596078, 111602249.
(3) 1-Acylglycerol => Glycerol. 1-Acylglycerol + H2O <=> Glycerol + Fatty acid (R01351, EC 3.1.1.23). Catalysed by abhydrolase domain-containing protein 16A: 111597418.

## Further reactions
Glycerol => sn-Glycerol 3-phosphate. ATP + Glycerol <=> ADP + sn-Glycerol 3-phosphate (R00847, EC 2.7.1.30). Catalysed by glycerol kinase: 111595436, Gk2 (111596973), Gk1 (111600511).
1-Acylglycerol => 1-Acyl-sn-glycerol 3-phosphate. ATP + 1-Acylglycerol <=> ADP + 1-Acyl-sn-glycerol 3-phosphate (R02757, EC 2.7.1.94). Catalysed by acylglycerol kinase: Mulk (111603997).
1-Acylglycerol => 1,2-Diacyl-sn-glycerol. Acyl-CoA + 1-Acylglycerol <=> CoA + 1,2-Diacyl-sn-glycerol (R03755, EC 2.3.1.22). Catalysed by 2-acylglycerol O-acyltransferase 2: 111595315.
1,2-Diacyl-sn-glycerol => Phosphatidate. ATP + 1,2-Diacyl-sn-glycerol <=> ADP + Phosphatidate (R02240, EC 2.7.1.107). Catalysed by diacylglycerol kinase (ATP): 111593173, Dgk (111599899), 111602734, 111602797, 111603125.
1-Acylglycerol => 1,2-Diacyl-sn-glycerol. 2,3-Dehydroacyl-CoA + 1-Acylglycerol <=> CoA + 1,2-Diacyl-sn-glycerol (R03756, EC 2.3.1.22). Catalysed by 2-acylglycerol O-acyltransferase 2: 111595315.
Glycerol <=> D-Glyceraldehyde. Glycerol + NAD+ <=> D-Glyceraldehyde + NADH + H+ (R01036, EC 1.1.1.21). Catalysed by aldehyde reductase: Akr1B (111592768), 111592790, 111595047, 111596846, 111601469.
D-Glyceraldehyde <=> D-Glycerate. D-Glyceraldehyde + NAD+ + H2O <=> D-Glycerate + NADH + H+ (R01752, EC 1.2.1.3). Catalysed by aldehyde dehydrogenase (NAD+): 111597763, Aldh (111600362), 111605487; aldehyde dehydrogenase family 7 member A1: Aldh7A1 (111604532).
D-Glycerate => 2-Phospho-D-glycerate. D-Glycerate + ATP <=> 2-Phospho-D-glycerate + ADP (R08572, EC 2.7.1.165). Catalysed by glycerate 2-kinase: 111599340.
Glycerol <=> D-Glyceraldehyde. Glycerol + NADP+ <=> D-Glyceraldehyde + NADPH + H+ (R01041, EC 1.1.1.2, 1.1.1.21). Catalysed by alcohol dehydrogenase (NADP+): 111594614; aldehyde reductase: Akr1B, 111592790, 111595047, 111596846, 111601469.

## Modules complete in this genome
Acylglycerol degradation (M00098)
Triacylglycerol biosynthesis (M00089)
